AMP biosynthesis via de novo pathway in Bartonella kosoyi

Class: Purine metabolism. Proteins placed by automatic annotation (unreviewed entries).

Sub-pathway: AMP from IMP
Step 1 of 2: adenylosuccinate synthase (EC 6.3.4.4). Genes: purA (D1093_04490, A0A5B9CWV7)
  IMP + L-aspartate + GTP = N(6)-(1,2-dicarboxyethyl)-AMP + GDP + phosphate + 2 H(+) [RHEA:15753]
Step 2 of 2: adenylosuccinate lyase (EC 4.3.2.2). Genes: D1093_04115 (A0A5B9CWB5)
  N(6)-(1,2-dicarboxyethyl)-AMP = fumarate + AMP [RHEA:16853]
  (2S)-2-[5-amino-1-(5-phospho-beta-D-ribosyl)imidazole-4-carboxamido]succinate = 5-amino-1-(5-phospho-beta-D-ribosyl)imidazole-4-carboxamide + fumarate [RHEA:23920]
